3-deoxy-D-manno-octulosonate biosynthesis in Alloyangia pacifica

Class: Carbohydrate biosynthesis. Proteins placed by automatic annotation (unreviewed entries).

Sub-pathway: 3-deoxy-D-manno-octulosonate from D-ribulose 5-phosphate
Step 2 of 3: 3-deoxy-8-phosphooctulonate synthase (EC 2.5.1.55). Genes: kdsA (SAMN04488050_107136, A0A1I6U465)
  D-arabinose 5-phosphate + phosphoenolpyruvate + H2O = 3-deoxy-alpha-D-manno-2-octulosonate-8-phosphate + phosphate [RHEA:14053]
